Organism: Agrilus planipennis. Proteins placed by automatic annotation (unreviewed entries).

Sub-pathway: (S)-allantoin from urate
Step 1 of 3: factor independent urate hydroxylase (EC 1.7.3.3). Genes: LOC108738723 (A0A7F5R5T2)
  urate + O2 + H2O = 5-hydroxyisourate + H2O2 [RHEA:21368]

Pathway: urate degradation (purine metabolism) in Agrilus planipennis.
